# Glyoxylate and dicarboxylate metabolism - Desulfurivibrio alkaliphilus
KEGG pathway dak00630
Organism: Desulfurivibrio alkaliphilus (Prokaryotes > Bacteria > Thermodesulfobacteriota > Desulfurivibrio)
Derived from the reference map by orthology, which does not show that the pathway is active here.
Class: Metabolism > Carbohydrate metabolism

[Glyoxylate cycle (module M00012, partly present)]
(1) Acetyl-CoA + Oxaloacetate <=> Citrate. Citrate + CoA <=> Acetyl-CoA + H2O + Oxaloacetate (R00351, EC 2.3.3.1). Catalysed by citrate synthase: DaAHT2_1655.
(2) Citrate <=> cis-Aconitate. Citrate <=> cis-Aconitate + H2O (R01325, EC 4.2.1.3). Catalysed by aconitate hydratase: DaAHT2_1713.
(3) cis-Aconitate <=> Isocitrate. Isocitrate <=> cis-Aconitate + H2O (R01900, EC 4.2.1.3). Catalysed by aconitate hydratase: DaAHT2_1713.
(4) Isocitrate => Glyoxylate. Reaction R00479. No gene is listed for this step.
(5) Acetyl-CoA + Glyoxylate => (S)-Malate. Reaction R00472 or R00473 then R10612. No gene is listed for this step.
(6) (S)-Malate <=> Oxaloacetate. (S)-Malate + NAD+ <=> Oxaloacetate + NADH + H+ (R00342, EC 1.1.1.37). Catalysed by malate dehydrogenase: DaAHT2_0941.

[Further reactions]
- Glycolate + Oxygen <=> Glyoxylate + Hydrogen peroxide (R00475, EC 1.1.3.15). Catalysed by glycolate dehydrogenase FAD-linked subunit: DaAHT2_2203; glycolate dehydrogenase iron-sulfur subunit: DaAHT2_0456.
- Glycine => L-Serine. 5,10-Methylenetetrahydrofolate + Glycine + H2O <=> Tetrahydrofolate + L-Serine (R00945, EC 2.1.2.1). Catalysed by glycine hydroxymethyltransferase: DaAHT2_1282.
- Formate <=> CO2. Formate + NAD+ <=> H+ + CO2 + NADH (R00519, EC 1.17.1.9). Catalysed by formate dehydrogenase major subunit: DaAHT2_0823, DaAHT2_2012, DaAHT2_1383, DaAHT2_1384; formate dehydrogenase iron-sulfur subunit: DaAHT2_1385; formate dehydrogenase subunit gamma: DaAHT2_1386.
- Glycolate => Glyoxylate. Glycolate + Acceptor <=> Glyoxylate + Reduced acceptor (R00476, EC 1.1.99.14). Catalysed by glycolate dehydrogenase FAD-linked subunit: DaAHT2_2203; glycolate dehydrogenase iron-sulfur subunit: DaAHT2_0456.
- L-Glutamate => L-Glutamine. ATP + L-Glutamate + Ammonia <=> ADP + Orthophosphate + L-Glutamine (R00253, EC 6.3.1.2). Catalysed by glutamine synthetase: DaAHT2_0173.
- Acetate => Acetyl-CoA. ATP + Acetate + CoA <=> AMP + Diphosphate + Acetyl-CoA (R00235, EC 6.2.1.1). Catalysed by acetyl-CoA synthetase: DaAHT2_2198.

[Compounds on the reference map, across all species]
Oxygen; CO2; Ammonia; Pyruvate; Acetyl-CoA; L-Glutamate; 2-Oxoglutarate; Hydrogen peroxide; Oxaloacetate; Glycine; Succinate; Glyoxylate; Formate; L-Glutamine; L-Serine; Succinyl-CoA; Propanoyl-CoA; Butanoyl-CoA; (S)-Malate; Citrate; Glycolate; Hydroxypyruvate; 3-Phospho-D-glycerate; Oxalate; D-Glycerate; Glycolaldehyde; Isocitrate; Oxalyl-CoA; Acetoacetyl-CoA; cis-Aconitate; meso-Tartaric acid; (S)-Methylmalonyl-CoA; Formyl-CoA; Crotonoyl-CoA; Pentanoyl-CoA; (R,R)-Tartaric acid; Dihydroxyfumarate; 2-Phosphoglycolate; 4-Hydroxy-2-oxoglutarate; 2-Hydroxy-3-oxopropanoate; D-Ribulose 1,5-bisphosphate; (R)-Methylmalonyl-CoA; Ethylene glycol; 3-Ethylmalate; 3-Oxalomalate; 3-Propylmalate; Formyl phosphate; 2-Hydroxy-3-oxoadipate; 2-Hydroxy-3-oxosuccinate; trans-2,3-Epoxysuccinate; (R)-3-Hydroxybutanoyl-CoA; L-Malyl-CoA; L-erythro-3-Methylmalyl-CoA; 2-Methylfumaryl-CoA; N-Formylderivatives; (2S)-Ethylmalonyl-CoA; (2S)-Methylsuccinyl-CoA; (2R)-Ethylmalonyl-CoA
